Exopolysaccharide biosynthesis - Anaerocolumna sedimenticola
KEGG pathway anr00543
Organism: Anaerocolumna sedimenticola (Prokaryotes > Bacteria > Clostridia > Anaerocolumna)
Projected from a reference pathway through KEGG orthologs, so not all of it need apply to this organism.
Class: Metabolism > Glycan biosynthesis and metabolism

## Genes
- Ana3638_04555: MBOAT family protein [K19294]
- cysE (Ana3638_09650): serine O-acetyltransferase [K00640; EC 2.3.1.30]
